One subsystem of EMBL GEMs Limnohabitans planktonicus II D5, a genome-scale metabolic model of Limnohabitans planktonicus II D5: 3 reactions and 3 genes.
The model file names no subsystems; reactions are grouped by the subsystem or pathway that their identifiers have in BiGG, VMH, KEGG or MetaCyc, so a group may be only a fragment of its pathway.

reaction | equation | compartment | EC | gene rule | PMID
Glycerol-3-phosphate dehydrogenase (FAD) | FAD + Glycerol 3-phosphate -> Dihydroxyacetone phosphate + FADH2 | cytosol | 1.1.99.5 | WP_053172538.1 | -
Gamma-hydroxybutyrate dehydrogenase (NADPH) | H+ + NADPH + Succinic semialdehyde <-> Gamma-hydroxybutyrate + NADP+ | cytosol | 1.1.1.-, 1.1.1. | - | -
3-oxoacid CoA-transferase (Succinyl-CoA: acetoacetate) | Acetoacetate + Succinyl-CoA -> Acetoacetyl-CoA + Succinate | cytosol | 2.8.3.5 | WP_053170090.1 or (WP_053170090.1 and WP_053170092.1) | -

Genes: WP_053172538.1, WP_053170090.1, WP_053170092.1

Subsystem: Central Metabolism